Bv6_135660_ocpz targets
Beta vulgaris, PlantRegMap

Method: promoter scan with the factor's binding motif, no further support

Genes with the motif in their promoter (305):
Bv9_221770_hfmi, Bv7_174300_nrqq, Bv7_179691z2667, Bv9_205000_rxuk, Bv9_202390_utpk, Bv_021991z1626, Bv7_169020_wnnx, Bv3_057450_tpmt, Bv7_165930_mpxt, Bv_034091z4660, Bv1_011261z75, Bv5_123220_nedw, Bv_042891z9083, Bv_040801z7600, Bv_001830_xauc, Bv4_096860_swtw, Bv8_186510_trnw, Bv6_146500_ndso, Bv_024350_xhxt, Bv_017510_qfef, Bv_014240_juxw, Bv_037321z5900, Bv_026431z2528, Bv_042051z8360, Bv_007390_yccy,
Bv9_209700_nmhj, Bv1_013271z158, Bv5_115710_yxfw, Bv5_110080_zfnq, Bv1_015970_khmk, Bv_039371z6826, Bv2_036550_qhra, Bv3_061410_sxdi, Bv_041311z7860, Bv1_020741z261, Bv2_037350_jdqi, Bv3_056910_oacn, Bv3_051570_jtjm, Bv_035130_ojju, Bv4_092860_ofcr, Bv4_089060_tdho, Bv_028651z3032, Bv_023601z1979, Bv_036481z5565, Bv_018171z891, Bv1_013940_wtwf, Bv_027511z2785, Bv4_095091z1231, Bv_035821z5287, Bv8_186520_kqec,
Bv_035331z5083, Bv2_023390_krfg, Bv7_178510_adqf, Bv9_213790_zuyw, Bv3_067190_wskz, Bv_024891z2222, Bv_041851z8208, Bv_001500_ukhq, Bv8_185440_anjo, Bv3_064590_ezro, Bv7_163530_xazu, Bv5_119580_dudn, Bv3_066740_fjum, Bv3_064930_hcyw, Bv2_023610_yqof, Bv6_137510_tueg, Bv7_174410_icnd, Bv3_061430_pzff, Bv_037230_fkyj, Bv_018500_xnnc, Bv7_164410_pxwo, Bv3_054350_kdip, Bv_022650_ftse, Bv_035621z5184, Bv5_108951z1432,
Bv9_215700_srft, Bv_018650_okcp, Bv5_120020_kwuq, Bv_034881z4903, Bv2_041100_djsj, Bv3_066120_jiwi, Bv3_064910_jhrt, Bv_038861z6595, Bv1_005660_fmrp, Bv3_066160_hfxt, Bv4_096660_dyig, Bv6_135980_ejfm, Bv3_052590_cncx, Bv7_170780_etrj, Bv_010750_yozs, Bv_042951z9140, Bv1_021191z272, Bv6_128900_npwc, Bv_019370_krgj, Bv1_005870_ipmu, Bv4_089610_pcnd, Bv_036541z5578, Bv_006750_gotj, Bv3_057490_ipuu, Bv3_062520_dtrx,
Bv_005250_atya, Bv_039601z6939, Bv2_028810_rofi, Bv2_041330_wzky, Bv3_056780_teus, Bv3_063420_jqsz, Bv6_148140_zjju, Bv2_047460_jxno, Bv6_143970_dypw, Bv_042871z9030, Bv_024220_gupd, Bv1_021640_isdh, Bv5_126431z1773, Bv_010731z331, Bv9_211480_fzxu, Bv2_032000_mewc, Bv6_144300_miye, Bv9_219840_yadp, Bv5_103360_emgs, Bv_007451z232, Bv9_207290_ycqo, Bv_039421z6876, Bv2_043200_faek, Bv_030020_wpmq, Bv9_215850_srwo,
Bv_031741z3896, Bv5_114060_ofpw, Bv6_138390_aijq, Bv1_016340_zfif, Bv1_013461z165, Bv8_182920_hcmi, Bv8_193870_rtds, Bv3_059600_kpjw, Bv_036520_cpkr, Bv3_058120_efri, Bv2_025830_fmps, Bv_006760_qoid, Bv2_039180_gayd, Bv_038181z6313, Bv_038311z6377, Bv5_107380_fujy, Bv6_138820_zrmw, Bv_040051z7183, Bv_024120_gdig, Bv6_138980_ctxx, Bv_012240_wreh, Bv_029860_icop, Bv4_086410_dhew, Bv_024421z2102, Bv3_061991z794,
Bv_019801z1279, Bv_029240_xcmk, Bv2_028270_dkfz, Bv_041641z8052, Bv8_187191z2762, Bv6_153870_tcqf, Bv6_147311z2150, Bv_042901z9092, Bv8_190470_fhpe, Bv1_009180_mwyn, Bv9_211770_njzp, Bv9_226110_qgsj, Bv9_222150_tuek, Bv_013390_dkyh, Bv5_100870_jtjo, Bv_038741z6549, Bv7_166251z2508, Bv2_044600_drzk, Bv3_050400_dcck, Bv2_042970_wmip, Bv_027920_xikg, Bv4_094370_emgd, Bv_035241z5046, Bv3_050030_wexf, Bv_025751z2383,
Bv5_108110_ocra, Bv3_063430_uiic, Bv_039661z7004, Bv4_094740_wpfg, Bv_042481z8719, Bv7_171400_fise, Bv6_137570_fhdy, Bv7_174620_ahjs, Bv7_175850_efks, Bv1_011800_wchw, Bv9_213400_rwok, Bv_030821z3628, Bv5_117510_pqof, Bv_025720_zoof, Bv_020551z1370, Bv4_097410_rwod, Bv_003721z118, Bv2_038100_cyko, Bv7_167930_jcux, Bv6_150210_goer, Bv6_142870_codi, Bv_031661z3860, Bv9_208270_rwww, Bv4_086420_hqgp, Bv_036311z5494,
Bv_035470_zxgq, Bv_006371z199, Bv9_226101z3382, Bv9_223180_sfar, Bv5_112691z1583, Bv6_152540_ucsi, Bv7_171990_sxrm, Bv1_021410_hgum, Bv_032641z4164, Bv5_112430_teig, Bv_037480_fjwh, Bv7_172550_rtry, Bv7_177740_zcug, Bv7_160320_kstp, Bv_024011z2048, Bv5_102450_txjr, Bv_030511z3556, Bv_037510_yoew, Bv_033380_yxra, Bv_024101z2060, Bv6_128440_eqnm, Bv8_199640_cewg, Bv_006551z205, Bv6_150971z2190, Bv3_063250_wech,
Bv2_039241z510, Bv3_055790_frem, Bv5_124020_ksiz, Bv5_124761z1715, Bv4_087880_iiru, Bv_021591z1543, Bv6_156200_ftfm, Bv4_082120_ascg, Bv5_109710_mfgh, Bv_024051z2052, Bv6_141070_gixx, Bv4_088630_nmow, Bv5_101280_kpzn, Bv_030301z3484, Bv3_052460_ahhw, Bv_001961z62, Bv5_122340_gsnu, Bv2_029600_arzj, Bv_013761z430, Bv3_059590_eynm, Bv_034381z4764, Bv6_149970_dkfq, Bv1_018530_hznk, Bv_019091z1088, Bv_017310_douo,
Bv_031191z3746, Bv7_180451z2686, Bv_026640_touk, Bv_040801z7598, Bv_039811z7063, Bv3_059670_ddmx, Bv5_125970_fwfc, Bv5_114830_jraa, Bv_041151z7798, Bv4_084750_jiks, Bv1_006290_wfni, Bv_023981z2042, Bv_037441z5968, Bv9_226040_itgg, Bv3_069041z871, Bv9_208810_fmuh, Bv3_060390_zrhc, Bv7_171770_njoz, Bv_025031z2247, Bv_012501z386, Bv9_211190_kimi, Bv_012070_hoox, Bv_042661z8870, Bv2_038251z483, Bv1_011790_qnzs,
Bv8_187970_taqm, Bv_017551z801, Bv_003410_zcnc, Bv2_043150_njdu, Bv_034901z4915, Bv9_217940_kxya, Bv_040071z7200, Bv6_130430_exia, Bv5_110740_ygnn, Bv4_073000_syhu, Bv4_075930_auyq, Bv_031631z3852, Bv_019880_uequ, Bv3_061500_xdsj, Bv_014951z499, Bv7_161140_dcuy, Bv3_050410_owet, Bv6_142381z1971, Bv_039651z6991, Bv5_119020_xids, Bv_024901z2233, Bv9_210111z3225, Bv6_143110_pgda, Bv4_083160_sqec, Bv_041290_izfn,
Bv_016181z565, Bv1_002430_yidu, Bv_042571z8805, Bv_039291z6799, Bv_040991z7670
